[NiFe] hydrogenase maturation in Thermoflexibacter ruber

Class: Protein modification. Proteins placed by automatic annotation (unreviewed entries).

Member. Genes: SAMN04488541_100283 (A0A1I2B0Q4)
  C-terminal L-cysteinyl-[HypE protein] + carbamoyl phosphate + ATP + H2O = C-terminal S-carboxamide-L-cysteinyl-[HypE protein] + AMP + phosphate + diphosphate + H(+) [RHEA:55636]
